Secondary metabolism > phenolics > p-coumaroyl-CoA biosynthesis > phenylalanine ammonia lyase activity > substrate adaptor of regulatory SCF ubiquitin ligase (KFB-PAL)
Quercus lobata, MapMan bin assignment (PLAZA 5.0)

Identifier: 9.2.1.1.2
Parent bin: Secondary metabolism > phenolics > p-coumaroyl-CoA biosynthesis > phenylalanine ammonia lyase activity

Genes assigned to this bin (3):
- LOC115977201 (F-box/kelch-repeat protein At2g44130-like)
- LOC115953307 (F-box/kelch-repeat protein At2g44130-like)
- LOC115965728 (F-box/kelch-repeat protein At2g44130)
